Entner-Doudoroff pathway in Amycolatopsis thailandensis

Class: Carbohydrate metabolism. Proteins placed by automatic annotation (unreviewed entries).

Member: phosphogluconate dehydratase (EC 4.2.1.12). Genes: edd (CFP71_39010, A0A229RF37)
  6-phospho-D-gluconate = 2-dehydro-3-deoxy-6-phospho-D-gluconate + H2O [RHEA:17277]
